IMP biosynthesis via de novo pathway in Anaerocolumna xylanovorans DSM 12503

Class: Purine metabolism. Proteins placed by automatic annotation (unreviewed entries).

Sub-pathway: IMP from 5-formamido-1-(5-phospho-D-ribosyl)imidazole-4-carboxamide
Step 1 of 1: IMP cyclohydrolase (EC 3.5.4.10); phosphoribosylaminoimidazolecarboxamide formyltransferase (EC 2.1.2.3). Genes: purH (SAMN02745217_03494, A0A1M7YHL9)
  IMP + H2O = 5-formamido-1-(5-phospho-D-ribosyl)imidazole-4-carboxamide [RHEA:18445]
  (6R)-10-formyltetrahydrofolate + 5-amino-1-(5-phospho-beta-D-ribosyl)imidazole-4-carboxamide = 5-formamido-1-(5-phospho-D-ribosyl)imidazole-4-carboxamide + (6S)-5,6,7,8-tetrahydrofolate [RHEA:22192]

Sub-pathway: N(1)-(5-phospho-D-ribosyl)glycinamide from 5-phospho-alpha-D-ribose 1-diphosphate
Step 1 of 2: amidophosphoribosyltransferase (EC 2.4.2.14). Genes: purF (SAMN02745217_03433, A0A1M7YHB5)
  5-phospho-beta-D-ribosylamine + L-glutamate + diphosphate = 5-phospho-alpha-D-ribose 1-diphosphate + L-glutamine + H2O [RHEA:14905]
Step 2 of 2: phosphoribosylamine--glycine ligase (EC 6.3.4.13). Genes: purD (SAMN02745217_02804, A0A1M7YD80)
  5-phospho-beta-D-ribosylamine + glycine + ATP = N(1)-(5-phospho-beta-D-ribosyl)glycinamide + ADP + phosphate + H(+) [RHEA:17453]

Sub-pathway: N(2)-formyl-N(1)-(5-phospho-D-ribosyl)glycinamide from N(1)-(5-phospho-D-ribosyl)glycinamide (10-formyl THF route)
Step 1 of 1: phosphoribosylglycinamide formyltransferase 1 (EC 2.1.2.2). Genes: purN (SAMN02745217_02803, A0A1M7YDD8)
  N(1)-(5-phospho-beta-D-ribosyl)glycinamide + (6R)-10-formyltetrahydrofolate = N(2)-formyl-N(1)-(5-phospho-beta-D-ribosyl)glycinamide + (6S)-5,6,7,8-tetrahydrofolate + H(+) [RHEA:15053]

Sub-pathway: 5-amino-1-(5-phospho-D-ribosyl)imidazole from N(2)-formyl-N(1)-(5-phospho-D-ribosyl)glycinamide
Step 2 of 2: phosphoribosylformylglycinamidine cyclo-ligase (EC 6.3.3.1). Genes: purM (SAMN02745217_02802, A0A1M7YDK5)
  2-formamido-N(1)-(5-O-phospho-beta-D-ribosyl)acetamidine + ATP = 5-amino-1-(5-phospho-beta-D-ribosyl)imidazole + ADP + phosphate + H(+) [RHEA:23032]

Sub-pathway: 5-amino-1-(5-phospho-D-ribosyl)imidazole-4-carboxylate from 5-amino-1-(5-phospho-D-ribosyl)imidazole (N5-CAIR route)
Step 2 of 2: 5-(carboxyamino)imidazole ribonucleotide mutase (EC 5.4.99.18). Genes: purE (SAMN02745217_02801, A0A1M7YD86)
  5-carboxyamino-1-(5-phospho-D-ribosyl)imidazole + H(+) = 5-amino-1-(5-phospho-D-ribosyl)imidazole-4-carboxylate [RHEA:13193]

Sub-pathway: 5-amino-1-(5-phospho-D-ribosyl)imidazole-4-carboxamide from 5-amino-1-(5-phospho-D-ribosyl)imidazole-4-carboxylate
Step 1 of 2: phosphoribosylaminoimidazolesuccinocarboxamide synthase (EC 6.3.2.6). Genes: purC (SAMN02745217_03434, A0A1M7YH84)
  5-amino-1-(5-phospho-D-ribosyl)imidazole-4-carboxylate + L-aspartate + ATP = (2S)-2-[5-amino-1-(5-phospho-beta-D-ribosyl)imidazole-4-carboxamido]succinate + ADP + phosphate + 2 H(+) [RHEA:22628]
Step 2 of 2: adenylosuccinate lyase (EC 4.3.2.2). Genes: SAMN02745217_03432 (A0A1M7YHC5)
  N(6)-(1,2-dicarboxyethyl)-AMP = fumarate + AMP [RHEA:16853]
  (2S)-2-[5-amino-1-(5-phospho-beta-D-ribosyl)imidazole-4-carboxamido]succinate = 5-amino-1-(5-phospho-beta-D-ribosyl)imidazole-4-carboxamide + fumarate [RHEA:23920]
